1-deoxy-D-xylulose 5-phosphate biosynthesis in Rhododendron williamsianum

Class: Metabolic intermediate biosynthesis. Proteins placed by automatic annotation (unreviewed entries).

Other members. Genes: C3L33_18038 (A0A6A4KRC6), C3L33_12818 (A0A6A4LGL5), C3L33_03821 (A0A6A4MD65)
